Organism: Periweissella fabalis. Proteins placed by automatic annotation (unreviewed entries).

Sub-pathway: malonyl-CoA from acetyl-CoA
Step 1 of 1: acetyl-CoA carboxytransferase (EC 2.1.3.15). Genes: HF964_04970 (A0A7X6N2M0), accD (HF964_04975, A0A7X6N544)
  N(6)-carboxybiotinyl-L-lysyl-[protein] + acetyl-CoA = N(6)-biotinyl-L-lysyl-[protein] + malonyl-CoA [RHEA:54728]

Pathway: malonyl-CoA biosynthesis (lipid metabolism) in Periweissella fabalis.
